phaeogem Chordaria linearis: cardiolipin biosynthesis I
Organism: Chordaria linearis
3 reactions and 6 genes.

1. 3-phosphatidyl-1'-glycerol-3'-phosphate synthase
   a CDP-diacylglycerol + sn-glycerol 3-phosphate -> CMP + a phosphatidylglycerophosphate + H+  (cytosol)
   Genes: C_linearis_contig62_13524_1

2. PGP phosphatase
   a phosphatidylglycerophosphate + H2O -> a phosphatidylglycerol + phosphate  (cytosol)
   Genes: (C_linearis_contig8_15621_1) or (C_linearis_contig31_8334_1) or (C_linearis_contig77_15254_1)

3. CARDIOLIPSYN-RXN
   2 a phosphatidylglycerol -> a cardiolipin + glycerol  (cytosol)
   Genes: (C_linearis_contig51_11994_1) or (C_linearis_contig4_9956_1)